A KEGG organism pathway
Organism: Aquipseudomonas alcaligenes (Prokaryotes > Bacteria > other Gammaproteobacteria > Aquipseudomonas)
Derived from the reference map by orthology, which does not show that the pathway is active here.
Only part of this genome's gene assignments is listed here.

Genes:
A0T30_11590: DNA ligase (NAD(+)) LigA [K01972; EC 6.5.1.2]
A0T30_19230: replicative DNA helicase [K02314; EC 5.6.2.3]
A0T30_20160: DNA primase [K02316; EC 2.7.7.101]
A0T30_02415: DNA polymerase I [K02335; EC 2.7.7.7]
A0T30_07405: DNA polymerase III subunit alpha [K02337; EC 2.7.7.7]
A0T30_02010: DNA polymerase III subunit beta [K02338; EC 2.7.7.7]
A0T30_06285: DNA polymerase III subunit chi [K02339; EC 2.7.7.7]
A0T30_05165: DNA polymerase III subunit delta [K02340; EC 2.7.7.7]
A0T30_14245: DNA polymerase III subunit delta' [K02341; EC 2.7.7.7]
A0T30_03925: DNA polymerase III subunit epsilon [K02342; EC 2.7.7.7]
A0T30_05380: DNA polymerase III subunit epsilon [K02342; EC 2.7.7.7]
A0T30_10635: DNA polymerase III subunit epsilon [K02342; EC 2.7.7.7]
A0T30_11635: hypothetical protein [K02343; EC 2.7.7.7]
rnhA (A0T30_10630): ribonuclease HI [K03469; EC 3.1.26.4]
rnhB (A0T30_07400): ribonuclease HII [K03470; EC 3.1.26.4]

This pathway is DNA replication - Aquipseudomonas alcaligenes.
KEGG pathway palc03030
Class: Genetic Information Processing > Replication and repair

A complex network of interacting proteins and enzymes is required for DNA replication. Generally, DNA replication follows a multistep enzymatic pathway. At the DNA replication fork, a DNA helicase (DnaB or MCM complex) precedes the DNA synthetic machinery and unwinds the duplex parental DNA in cooperation with the SSB or RPA. On the leading strand, replication occurs continuously in a 5 to 3 direction, whereas on the lagging strand, DNA replication occurs discontinuously by synthesis and joining of short Okazaki fragments. In prokaryotes, the leading strand replication apparatus consists of a DNA polymerase (pol III core), a sliding clamp (beta), and a clamp loader (gamma delta complex). The DNA primase (DnaG) is needed to form RNA primers. Normally, during replication of the lagging-strand DNA template, an RNA primer is removed either by an RNase H or by the 5 to 3 exonuclease activity of DNA pol I, and the DNA ligase joins the Okazaki fragments. In eukaryotes, three DNA polymerases (alpha, delta, and epsilon) have been identified. DNA primase forms a permanent complex with DNA polymerase alpha. PCNA and RFC function as a clamp and a clamp loader. FEN 1 and RNase H1 remove the RNA from the Okazaki fragments and DNA ligase I joins the DNA.
